Glutathione metabolism in Mycobacterium paraffinicum
Subsystem of 53378.3 (emmamglass/ProbioticsAndWomensHealth), a genome-scale metabolic model of Mycobacterium paraffinicum. It holds 12 reactions and 17 genes.
The model file names no subsystems; reactions are grouped by the subsystem or pathway that their identifiers have in BiGG, VMH, KEGG or MetaCyc, so a group may be only a fragment of its pathway.
Identifiers like amd:AMED_0106 are KEGG genes, often of other species, which seem to stand in for this genome's matching genes.

1. (5-Glutamyl)-peptide:amino-acid 5-glutamyltransferase, EC 2.3.2.2
   R-S-Glutathione + H2O <-> R-S-Cysteinylglycine + L-Glutamate  (cytosol)
   Genes: amd:AMED_0106 or mhad:B586_05195

2. Glutathione Gamma-Glutamylaminopeptidase, EC 2.3.2.2, 3.4.19.13
   H2O + GSH <-> L-Glutamate + Cys-Gly  (cytosol)
   Genes: amd:AMED_0106 or mhad:B586_05195

3. Gamma-Glutamylcysteine Synthetase, EC 6.3.2.2
   L-Cysteine + ATP + L-Glutamate -> gamma-Glutamylcysteine + ADP + Phosphate + H+  (cytosol)
   Genes: mchi:AN480_17805 or rav:AAT18_12605 or mao:MAP4_4038 or myo:OEM_03640 or fre:Franean1_2292 or afs:AFR_33185

4. (5-L-Glutamyl)-L-amino-acid 5-glutamyltransferase (cyclizing), EC 2.3.2.4
   gamma-Glutamylcysteine -> 5-Oxoproline + L-Cysteine  (cytosol)
   Genes: mey:TM49_01910 or cct:CC1_08810

5. L-cysteinylglycine dipeptidase, EC 3.4.11.1, 3.4.11.2, 3.4.11.23
   H2O + Cys-Gly <-> Glycine + L-Cysteine  (cytosol)
   Genes: mia:OCU_17850 or mmm:W7S_10590

6. Cytosol Aminopeptidase, EC 3.4.11.1, 3.4.11.2, 3.4.11.23
   H2O + R-S-Cysteinylglycine <-> R-S-Alanine + Glycine  (cytosol)
   Genes: mia:OCU_17850 or mmm:W7S_10590

7. (5-L-Glutamyl)-L-amino-acid 5-glutamyltransferase (cyclizing), EC 2.3.2.4
   (5-L-Glutamyl)-L-amino acid <-> 5-Oxoproline + L-Amino acid  (cytosol)
   Genes: mey:TM49_01910 or cct:CC1_08810

8. Glutathione:L-Amino-Acid 5-Glutamyltransferase, EC 2.3.2.2
   L-Amino acid + GSH <-> (5-L-Glutamyl)-L-amino acid + Cys-Gly  (cytosol)
   Genes: amd:AMED_0106 or mhad:B586_05195

9. Isocitrate Dehydrogenase (Nadp+), EC 1.1.1.42
   NADP + Isocitrate -> NADPH + CO2 + 2-Oxoglutarate  (cytosol)
   Genes: myo:OEM_42080 or mid:MIP_06294

10. S-adenosylmethioninamine:cadaverine 3-aminopropyltransferase, EC 2.5.1.16
   Cadaverine + S-Adenosylmethioninamine <-> Aminopropylcadaverine + H+ + 5-Methylthioadenosine  (cytosol)
   Genes: mshg:MSG_01945

11. Glutathione Reductase (Nadph), EC 1.6.4.2, 1.8.1.7
   Oxidized glutathione + NADPH + H+ <-> NADP + 2 GSH  (cytosol)
   Genes: mzh:Mzhil_1631

12. GLUTATHIONE PEROXIDASE 6, EC 1.11.1.9
   H2O2 + 2 GSH -> 2 H2O + Oxidized glutathione  (cytosol)
   Genes: mav:MAV_4129

Genes: amd:AMED_0106, mhad:B586_05195, mchi:AN480_17805, rav:AAT18_12605, mao:MAP4_4038, myo:OEM_03640, fre:Franean1_2292, afs:AFR_33185, myo:OEM_42080, mid:MIP_06294, mey:TM49_01910, cct:CC1_08810, mzh:Mzhil_1631, mshg:MSG_01945, mav:MAV_4129, mia:OCU_17850, mmm:W7S_10590